One subsystem of EMBL GEMs Dethiosulfovibrio peptidovorans DSM 11002, a genome-scale metabolic model of Dethiosulfovibrio peptidovorans DSM 11002: 92 reactions and 26 genes.
The model file names no subsystems; reactions are grouped by the subsystem or pathway that their identifiers have in BiGG, VMH, KEGG or MetaCyc, so a group may be only a fragment of its pathway.

- Acetoacetyl-ACP + H+ + Nicotinamide adenine dinucleotide phosphate - reduced <-> (3R)-3-Hydroxyacyl-[acyl-carrier protein] + Nicotinamide adenine dinucleotide phosphate in the cytosol. 3-oxoacyl-[acyl-carrier-protein] reductase (n-C4:0) (EC 1.1.1.100), encoded by WP_005659811.1 or WP_005662315.1.
- (3R)-3-Hydroxyacyl-[acyl-carrier protein] -> But-2-enoyl-[acyl-carrier protein] + H2O in the cytosol. 3-hydroxyacyl-[acyl-carrier-protein] dehydratase (n-C4:0) (EC 4.2.1.58), encoded by WP_005658910.1.
- But-2-enoyl-[acyl-carrier protein] + H+ + Nicotinamide adenine dinucleotide - reduced -> Butyryl-ACP (n-C4:0ACP) + Nicotinamide adenine dinucleotide in the cytosol. Enoyl-[acyl-carrier-protein] reductase (NADH) (n-C4:0) (EC 2.3.1.-), no gene assigned.
- Butyryl-ACP (n-C4:0ACP) + H+ + Malonyl-[acyl-carrier protein] -> 3-Oxohexanoyl-[acyl-carrier protein] + Acyl carrier protein + CO2 in the cytosol. 3-oxoacyl-[acyl-carrier-protein] synthase (n-C6:0) (EC 2.3.1.86), encoded by WP_005659150.1 or WP_005662325.1 or WP_083797604.1.
- 3-Oxohexanoyl-[acyl-carrier protein] + H+ + Nicotinamide adenine dinucleotide phosphate - reduced <-> (R)-3-Hydroxyhexanoyl-[acyl-carrier protein] + Nicotinamide adenine dinucleotide phosphate in the cytosol. 3-oxoacyl-[acyl-carrier-protein] reductase (n-C6:0) (EC 2.3.1.86), encoded by WP_005659811.1 or WP_005662315.1.
- (R)-3-Hydroxyhexanoyl-[acyl-carrier protein] -> H2O + Trans-Hex-2-enoyl-[acyl-carrier protein] in the cytosol. 3-hydroxyacyl-[acyl-carrier-protein] dehydratase (n-C6:0) (EC 4.2.1.59), encoded by WP_005658910.1.
- H+ + Nicotinamide adenine dinucleotide - reduced + Trans-Hex-2-enoyl-[acyl-carrier protein] -> Hexanoyl-ACP (n-C6:0ACP) + Nicotinamide adenine dinucleotide in the cytosol. Enoyl-[acyl-carrier-protein] reductase (NADH) (n-C6:0) (EC 2.3.1.-), no gene assigned.
- H+ + Hexanoyl-ACP (n-C6:0ACP) + Malonyl-[acyl-carrier protein] -> 3-Oxooctanoyl-[acyl-carrier protein] + Acyl carrier protein + CO2 in the cytosol. 3-oxoacyl-[acyl-carrier-protein] synthase (n-C8:0) (EC 2.3.1.86), encoded by WP_005659150.1 or WP_005662325.1 or WP_083797604.1.
- 3-Oxooctanoyl-[acyl-carrier protein] + H+ + Nicotinamide adenine dinucleotide phosphate - reduced <-> (R)-3-Hydroxyoctanoyl-[acyl-carrier protein] + Nicotinamide adenine dinucleotide phosphate in the cytosol. 3-oxoacyl-[acyl-carrier-protein] reductase (n-C8:0) (EC 2.3.1.86), encoded by WP_005659811.1 or WP_005662315.1.
- (R)-3-Hydroxyoctanoyl-[acyl-carrier protein] -> H2O + Trans-Oct-2-enoyl-[acyl-carrier protein] in the cytosol. 3-hydroxyacyl-[acyl-carrier-protein] dehydratase (n-C8:0) (EC 4.2.1.59), encoded by WP_005658910.1.
- H+ + Nicotinamide adenine dinucleotide - reduced + Trans-Oct-2-enoyl-[acyl-carrier protein] -> Nicotinamide adenine dinucleotide + Octanoyl-ACP (n-C8:0ACP) in the cytosol. Enoyl-[acyl-carrier-protein] reductase (NADH) (n-C8:0) (EC 2.3.1.-), no gene assigned.
- H+ + Malonyl-[acyl-carrier protein] + Octanoyl-ACP (n-C8:0ACP) -> 3-Oxodecanoyl-[acyl-carrier protein] + Acyl carrier protein + CO2 in the cytosol. 3-oxoacyl-[acyl-carrier-protein] synthase (n-C10:0) (EC 2.3.1.86), encoded by WP_005659150.1 or WP_005662325.1 or WP_083797604.1.
- 3-Oxodecanoyl-[acyl-carrier protein] + H+ + Nicotinamide adenine dinucleotide phosphate - reduced <-> (R)-3-Hydroxydecanoyl-[acyl-carrier protein] + Nicotinamide adenine dinucleotide phosphate in the cytosol. 3-oxoacyl-[acyl-carrier-protein] reductase (n-C10:0) (EC 2.3.1.86), encoded by WP_005659811.1 or WP_005662315.1.
- (R)-3-Hydroxydecanoyl-[acyl-carrier protein] -> H2O + Trans-Dec-2-enoyl-[acyl-carrier protein] in the cytosol. 3-hydroxyacyl-[acyl-carrier-protein] dehydratase (n-C10:0) (EC 4.2.1.59), encoded by WP_005658910.1.
- H+ + Nicotinamide adenine dinucleotide - reduced + Trans-Dec-2-enoyl-[acyl-carrier protein] -> Decanoyl-ACP (n-C10:0ACP) + Nicotinamide adenine dinucleotide in the cytosol. Enoyl-[acyl-carrier-protein] reductase (NADH) (n-C10:0) (EC 2.3.1.-), no gene assigned.
- Decanoyl-ACP (n-C10:0ACP) + H+ + Malonyl-[acyl-carrier protein] -> 3-Oxododecanoyl-[acyl-carrier protein] + Acyl carrier protein + CO2 in the cytosol. 3-oxoacyl-[acyl-carrier-protein] synthase (n-C12:0) (EC 2.3.1.86), encoded by WP_005659150.1 or WP_005662325.1 or WP_083797604.1.
- 3-Oxododecanoyl-[acyl-carrier protein] + H+ + Nicotinamide adenine dinucleotide phosphate - reduced <-> (R)-3-Hydroxydodecanoyl-[acyl-carrier protein] + Nicotinamide adenine dinucleotide phosphate in the cytosol. 3-oxoacyl-[acyl-carrier-protein] reductase (n-C12:0) (EC 2.3.1.86), encoded by WP_005659811.1 or WP_005662315.1.
- (R)-3-Hydroxydodecanoyl-[acyl-carrier protein] -> H2O + Trans-Dodec-2-enoyl-[acyl-carrier protein] in the cytosol. 3-hydroxyacyl-[acyl-carrier-protein] dehydratase (n-C12:0) (EC 4.2.1.59), encoded by WP_005658910.1.
- H+ + Nicotinamide adenine dinucleotide - reduced + Trans-Dodec-2-enoyl-[acyl-carrier protein] -> Dodecanoyl-ACP (n-C12:0ACP) + Nicotinamide adenine dinucleotide in the cytosol. Enoyl-[acyl-carrier-protein] reductase (NADH) (n-C12:0) (EC 2.3.1.-), no gene assigned.
- Dodecanoyl-ACP (n-C12:0ACP) + H+ + Malonyl-[acyl-carrier protein] -> 3-Oxotetradecanoyl-[acyl-carrier protein] + Acyl carrier protein + CO2 in the cytosol. 3-oxoacyl-[acyl-carrier-protein] synthase (n-C14:0) (EC 2.3.1.86), encoded by WP_005659150.1 or WP_005662325.1 or WP_083797604.1.
- 3-Oxotetradecanoyl-[acyl-carrier protein] + H+ + Nicotinamide adenine dinucleotide phosphate - reduced <-> (R)-3-Hydroxytetradecanoyl-[acyl-carrier protein] + Nicotinamide adenine dinucleotide phosphate in the cytosol. 3-oxoacyl-[acyl-carrier-protein] reductase (n-C14:0) (EC 2.3.1.86), encoded by WP_005659811.1 or WP_005662315.1.
- (R)-3-Hydroxytetradecanoyl-[acyl-carrier protein] -> H2O + Trans-Tetradec-2-enoyl-[acyl-carrier protein] in the cytosol. 3-hydroxyacyl-[acyl-carrier-protein] dehydratase (n-C14:0) (EC 4.2.1.59), encoded by WP_005658910.1.
- H+ + Nicotinamide adenine dinucleotide - reduced + Trans-Tetradec-2-enoyl-[acyl-carrier protein] -> Myristoyl-ACP (n-C14:0ACP) + Nicotinamide adenine dinucleotide in the cytosol. Enoyl-[acyl-carrier-protein] reductase (NADH) (n-C14:0) (EC 2.3.1.-), no gene assigned.
- H+ + Malonyl-[acyl-carrier protein] + Myristoyl-ACP (n-C14:0ACP) -> 3-Oxohexadecanoyl-[acyl-carrier protein] + Acyl carrier protein + CO2 in the cytosol. 3-oxoacyl-[acyl-carrier-protein] synthase (n-C16:0) (EC 2.3.1.86), encoded by WP_005659150.1 or WP_005662325.1 or WP_083797604.1.
- 3-Oxohexadecanoyl-[acyl-carrier protein] + H+ + Nicotinamide adenine dinucleotide phosphate - reduced <-> R-3-hydroxypalmitoyl-[acyl-carrier protein] + Nicotinamide adenine dinucleotide phosphate in the cytosol. 3-oxoacyl-[acyl-carrier-protein] reductase (n-C16:0) (EC 2.3.1.86), encoded by WP_005659811.1 or WP_005662315.1.
- R-3-hydroxypalmitoyl-[acyl-carrier protein] -> H2O + Trans-Hexadec-2-enoyl-[acyl-carrier protein] in the cytosol. 3-hydroxyacyl-[acyl-carrier-protein] dehydratase (n-C16:0) (EC 4.2.1.59), encoded by WP_005658910.1.
- H+ + Nicotinamide adenine dinucleotide - reduced + Trans-Hexadec-2-enoyl-[acyl-carrier protein] -> Nicotinamide adenine dinucleotide + Palmitoyl-ACP (n-C16:0ACP) in the cytosol. Enoyl-[acyl-carrier-protein] reductase (NADH) (n-C16:0) (EC 1.3.1.9), no gene assigned.
- H+ + Malonyl-[acyl-carrier protein] + Palmitoyl-ACP (n-C16:0ACP) -> 3-Oxooctadecanoyl-[acyl-carrier protein] + Acyl carrier protein + CO2 in the cytosol. 3-oxoacyl-[acyl-carrier-protein] synthase (n-C18:0) (EC 2.3.1.41), encoded by WP_005659150.1 or WP_005662325.1 or WP_083797604.1.
- 3-Oxooctadecanoyl-[acyl-carrier protein] + H+ + Nicotinamide adenine dinucleotide phosphate - reduced <-> (R)-3-Hydroxyoctadecanoyl-[acyl-carrier protein] + Nicotinamide adenine dinucleotide phosphate in the cytosol. 3-oxoacyl-[acyl-carrier-protein] reductase (n-C18:0) (EC 1.1.1.100), encoded by WP_005659811.1 or WP_005662315.1.
- (R)-3-Hydroxyoctadecanoyl-[acyl-carrier protein] -> H2O + Trans-octadec-2-enoyl-[acyl-carrier protein] in the cytosol. 3-hydroxyacyl-[acyl-carrier-protein] dehydratase (n-C18:0) (EC 4.2.1.61), encoded by WP_005658910.1.
- H+ + Nicotinamide adenine dinucleotide - reduced + Trans-octadec-2-enoyl-[acyl-carrier protein] -> Nicotinamide adenine dinucleotide + Octadecanoyl-ACP (n-C18:0ACP) in the cytosol. Enoyl-[acyl-carrier-protein] reductase (NADH) (n-C18:0) (EC 1.3.1.9), no gene assigned.
- Acyl carrier protein + ATP + Tetradecanoate (n-C14:0) -> AMP + Myristoyl-ACP (n-C14:0ACP) + Diphosphate in the cytosol. Acyl-[acyl-carrier-protein] synthetase (n-C14:0) (EC 6.2.1.20), no gene assigned.
- Acyl carrier protein + ATP + Hexadecanoate (n-C16:0) -> AMP + Palmitoyl-ACP (n-C16:0ACP) + Diphosphate in the cytosol. Acyl-[acyl-carrier-protein] synthetase  (n-C16:0) (EC 6.2.1.20), no gene assigned.
- Acyl carrier protein + ATP + Hexadecenoate (n-C16:1) -> AMP + Cis-hexadec-9-enoyl-[acyl-carrier protein] (n-C16:1) + Diphosphate in the cytosol. Acyl-[acyl-carrier-protein] synthetase  (n-C16:1), no gene assigned.
- H+ + Cis-hexadec-9-enoyl-[acyl-carrier protein] (n-C16:1) + Malonyl-[acyl-carrier protein] -> 3-oxo-cis-vacc-11-enoyl-[acyl-carrier protein] + Acyl carrier protein + CO2 in the cytosol. 3-oxoacyl-[acyl-carrier-protein] synthase (n-C18:1) (EC 2.3.1.179), encoded by WP_005659150.1 or WP_005662325.1 or WP_083797604.1.
- 3-oxo-cis-vacc-11-enoyl-[acyl-carrier protein] + H+ + Nicotinamide adenine dinucleotide phosphate - reduced -> (R)-3-hydroxy-cis-vacc-11-enoyl-[acyl-carrier protein] + Nicotinamide adenine dinucleotide phosphate in the cytosol. 3-oxoacyl-[acyl-carrier-protein] reductase (n-C18:1) (EC 1.1.1.100), encoded by WP_005659811.1 or WP_005662315.1.
- (R)-3-hydroxy-cis-vacc-11-enoyl-[acyl-carrier protein] -> H2O + Trans-3-cis-11-vacceoyl-[acyl-carrier protein] in the cytosol. 3-hydroxyacyl-[acyl-carrier-protein] dehydratase (n-C18:1) (EC 4.2.1.61), encoded by WP_005658910.1.
- H+ + Nicotinamide adenine dinucleotide - reduced + Trans-3-cis-11-vacceoyl-[acyl-carrier protein] -> Nicotinamide adenine dinucleotide + Cis-octadec-11-enoyl-[acyl-carrier protein] (n-C18:1) in the cytosol. Enoyl-[acyl-carrier-protein] reductase (NADH) (n-C18:1) (EC 1.3.1.9), no gene assigned.
- Acyl carrier protein + ATP + Octadecenoate (n-C18:1) -> AMP + Cis-octadec-11-enoyl-[acyl-carrier protein] (n-C18:1) + Diphosphate in the cytosol. Acyl-[acyl-carrier-protein] synthetase  (n-C18:1), no gene assigned.
- Acyl carrier protein + ATP + Octadecanoate (n-C18:0) -> AMP + Octadecanoyl-ACP (n-C18:0ACP) + Diphosphate in the cytosol. Acyl-[acyl-carrier-protein] synthetase  (n-C18:0) (EC 6.2.1.20), no gene assigned.
- Trans-Dec-2-enoyl-[acyl-carrier protein] <-> Cis-dec-3-enoyl-[acyl-carrier protein] (n-C10:1) in the cytosol. Trans-2-decenoyl-ACP isomerase, encoded by WP_005658910.1.
- Cis-dec-3-enoyl-[acyl-carrier protein] (n-C10:1) + H+ + Malonyl-[acyl-carrier protein] -> 3-oxo-cis-dodec-5-enoyl-[acyl-carrier protein] + Acyl carrier protein + CO2 in the cytosol. 3-oxoacyl-[acyl-carrier-protein] synthase (n-C12:1) (EC 2.3.1.41), encoded by WP_005659150.1 or WP_005662325.1 or WP_083797604.1.
- 3-oxo-cis-dodec-5-enoyl-[acyl-carrier protein] + H+ + Nicotinamide adenine dinucleotide phosphate - reduced -> (R)-3-hydroxy-cis-dodec-5-enoyl-[acyl-carrier protein] + Nicotinamide adenine dinucleotide phosphate in the cytosol. 3-oxoacyl-[acyl-carrier-protein] reductase (n-C12:1) (EC 1.1.1.100), encoded by WP_005659811.1 or WP_005662315.1.
- (R)-3-hydroxy-cis-dodec-5-enoyl-[acyl-carrier protein] -> H2O + Trans-3-cis-5-dodecenoyl-[acyl-carrier protein] in the cytosol. 3-hydroxyacyl-[acyl-carrier-protein] dehydratase (n-C12:1) (EC 4.2.1.61), encoded by WP_005658910.1.
- H+ + Nicotinamide adenine dinucleotide - reduced + Trans-3-cis-5-dodecenoyl-[acyl-carrier protein] -> Cis-dodec-5-enoyl-[acyl-carrier protein] (n-C12:1) + Nicotinamide adenine dinucleotide in the cytosol. Enoyl-[acyl-carrier-protein] reductase (NADH) (n-C12:1) (EC 1.3.1.9), no gene assigned.
- Cis-dodec-5-enoyl-[acyl-carrier protein] (n-C12:1) + H+ + Malonyl-[acyl-carrier protein] -> 3-oxo-cis-myristol-7-eoyl-[acyl-carrier protein] + Acyl carrier protein + CO2 in the cytosol. 3-oxoacyl-[acyl-carrier-protein] synthase (n-C14:1) (EC 2.3.1.41), encoded by WP_005659150.1 or WP_005662325.1 or WP_083797604.1.
- 3-oxo-cis-myristol-7-eoyl-[acyl-carrier protein] + H+ + Nicotinamide adenine dinucleotide phosphate - reduced -> (R)-3-hydroxy-cis-myristol-7-eoyl-[acyl-carrier protein] + Nicotinamide adenine dinucleotide phosphate in the cytosol. 3-oxoacyl-[acyl-carrier-protein] reductase (n-C14:1) (EC 1.1.1.100), encoded by WP_005659811.1 or WP_005662315.1.
- (R)-3-hydroxy-cis-myristol-7-eoyl-[acyl-carrier protein] -> H2O + Trans-3-cis-7-myristoleoyl-[acyl-carrier protein] in the cytosol. 3-hydroxyacyl-[acyl-carrier-protein] dehydratase (n-C14:1) (EC 4.2.1.61), encoded by WP_005658910.1.
- H+ + Nicotinamide adenine dinucleotide - reduced + Trans-3-cis-7-myristoleoyl-[acyl-carrier protein] -> Nicotinamide adenine dinucleotide + Cis-tetradec-7-enoyl-[acyl-carrier protein] (n-C14:1) in the cytosol. Enoyl-[acyl-carrier-protein] reductase (NADH) (n-C14:1) (EC 1.3.1.9), no gene assigned.
- H+ + Malonyl-[acyl-carrier protein] + Cis-tetradec-7-enoyl-[acyl-carrier protein] (n-C14:1) -> 3-oxo-cis-palm-9-eoyl-[acyl-carrier protein] + Acyl carrier protein + CO2 in the cytosol. 3-oxoacyl-[acyl-carrier-protein] synthase (n-C16:1) (EC 2.3.1.41), encoded by WP_005659150.1 or WP_005662325.1 or WP_083797604.1.
- 3-oxo-cis-palm-9-eoyl-[acyl-carrier protein] + H+ + Nicotinamide adenine dinucleotide phosphate - reduced -> (R)-3-hydroxy-cis-palm-9-eoyl-[acyl-carrier protein] + Nicotinamide adenine dinucleotide phosphate in the cytosol. 3-oxoacyl-[acyl-carrier-protein] reductase (n-C16:1) (EC 1.1.1.100), encoded by WP_005659811.1 or WP_005662315.1.
- (R)-3-hydroxy-cis-palm-9-eoyl-[acyl-carrier protein] -> H2O + Trans-3-cis-9-palmitoleoyl-[acyl-carrier protein] in the cytosol. 3-hydroxyacyl-[acyl-carrier-protein] dehydratase (n-C16:1) (EC 4.2.1.61), encoded by WP_005658910.1.
- H+ + Nicotinamide adenine dinucleotide phosphate - reduced + Trans-3-cis-9-palmitoleoyl-[acyl-carrier protein] -> Cis-hexadec-9-enoyl-[acyl-carrier protein] (n-C16:1) + Nicotinamide adenine dinucleotide phosphate in the cytosol. Enoyl-[acyl-carrier-protein] reductase (NADPH) (n-C16:1) (EC 1.3.1.10), no gene assigned.
- H2O + Octanoyl-ACP (n-C8:0ACP) -> Acyl carrier protein + H+ + Octanoate (n-C8:0) in the cytosol. Fatty-acyl-ACP hydrolase (EC 3.1.2.21), no gene assigned.
- 2 D-Alanine + ATP <-> ADP + D-Alanyl-D-alanine + H+ + Phosphate in the cytosol. D-alanine-D-alanine ligase (reversible) (EC 6.3.2.4), encoded by WP_005659637.1.
- D-Alanyl-D-alanine + ATP + UDP-N-acetylmuramoyl-L-alanyl-D-gamma-glutamyl-meso-2,6-diaminopimelate -> ADP + H+ + Phosphate + UDP-N-acetylmuramoyl-L-alanyl-D-glutamyl-meso-2,6-diaminopimeloyl-D-alanyl-D-alanine in the cytosol. UDP-N-acetylmuramoyl-L-alanyl-D-glutamyl-meso-2,6-diaminopimeloyl-D-alanyl-D-alanine synthetase (EC 6.3.2.10), encoded by WP_005662005.1.
- Undecaprenyl phosphate + UDP-N-acetylmuramoyl-L-alanyl-D-glutamyl-meso-2,6-diaminopimeloyl-D-alanyl-D-alanine -> Undecaprenyl-diphospho-N-acetylmuramoyl-L-alanyl-D-glutamyl-meso-2,6-diaminopimeloyl-D-alanyl-D-alanine + UMP in the cytosol. Phospho-N-acetylmuramoyl-pentapeptide-transferase (meso-2,6-diaminopimelate) (EC 2.7.8.13), encoded by WP_005662006.1.
- UDP-N-acetyl-D-glucosamine + Undecaprenyl-diphospho-N-acetylmuramoyl-L-alanyl-D-glutamyl-meso-2,6-diaminopimeloyl-D-alanyl-D-alanine -> H+ + Undecaprenyl-diphospho-N-acetylmuramoyl-(N-acetylglucosamine)-L-ala-D-glu-meso-2,6-diaminopimeloyl-D-ala-D-ala + UDP in the cytosol. UDP-N-acetylglucosamine-N-acetylmuramyl-(pentapeptide)pyrophosphoryl-undecaprenol N-acetylglucosamine transferase (EC 2.4.1.227), encoded by WP_083797593.1.
- H2O + Tetradecanoyl-CoA (n-C14:0CoA) -> Coenzyme A + H+ + Tetradecanoate (n-C14:0) in the cytosol. Fatty-acid-CoA thioesterase (tetradecanoate) (EC 3.1.2.2), no gene assigned.
- ATP [cytosol] + Coenzyme A [cytosol] + Dodecanoate (n-C12:0) [periplasm] + H+ [periplasm] -> AMP [cytosol] + Dodecanoyl-CoA (n-C12:0CoA) [cytosol] + H+ [cytosol] + Diphosphate [cytosol]. Fatty-acid-CoA ligase (dodecanoate transport via vectoral Co-A coupling), no gene assigned.
- ATP [cytosol] + Coenzyme A [cytosol] + H+ [periplasm] + Tetradecenoate (n-C14:1) [periplasm] -> AMP [cytosol] + H+ [cytosol] + Diphosphate [cytosol] + Tetradecenoyl-CoA (n-C14:1CoA) [cytosol]. Fatty-acid-CoA ligase (tetradecenoate transport via vectoral Co-A coupling), no gene assigned.
- ATP [cytosol] + Coenzyme A [cytosol] + H+ [periplasm] + Hexadecenoate (n-C16:1) [periplasm] -> AMP [cytosol] + H+ [cytosol] + Hexadecenoyl-CoA (n-C16:1CoA) [cytosol] + Diphosphate [cytosol]. Fatty-acid-CoA ligase (hexadecenoate transport via vectoral Co-A coupling), no gene assigned.
- ATP [cytosol] + Coenzyme A [cytosol] + H+ [periplasm] + Octadecanoate (n-C18:0) [periplasm] -> AMP [cytosol] + H+ [cytosol] + Diphosphate [cytosol] + Stearoyl-CoA (n-C18:0CoA) [cytosol]. Fatty-acid-CoA ligase (octadecanoate transport via vectoral Co-A coupling), no gene assigned.
- ATP [cytosol] + Coenzyme A [cytosol] + H+ [periplasm] + Octanoate (n-C8:0) [periplasm] -> AMP [cytosol] + H+ [cytosol] + Octanoyl-CoA (n-C8:0CoA) [cytosol] + Diphosphate [cytosol]. Fatty-acid-CoA ligase (octanoate transport via vectoral Co-A coupling), no gene assigned.
- Acetyl-CoA + D-Glucosamine 1-phosphate -> N-Acetyl-D-glucosamine 1-phosphate + Coenzyme A + H+ in the cytosol. Glucosamine-1-phosphate N-acetyltransferase (EC 2.3.1.157), encoded by WP_005661924.1.
- N-Acetyl-D-glucosamine 1-phosphate + H+ + UTP -> Diphosphate + UDP-N-acetyl-D-glucosamine in the cytosol. UDP-N-acetylglucosamine diphosphorylase (EC 2.7.7.23), encoded by WP_005661924.1.
- Phosphoenolpyruvate + UDP-N-acetyl-D-glucosamine -> Phosphate + UDP-N-acetyl-3-O-(1-carboxyvinyl)-D-glucosamine in the cytosol. UDP-N-acetylglucosamine 1-carboxyvinyltransferase (EC 2.5.1.7), encoded by WP_005662084.1.
- H+ + Nicotinamide adenine dinucleotide phosphate - reduced + UDP-N-acetyl-3-O-(1-carboxyvinyl)-D-glucosamine -> Nicotinamide adenine dinucleotide phosphate + UDP-N-acetylmuramate in the cytosol. UDP-N-acetylenolpyruvoylglucosamine reductase (EC 1.3.1.98), encoded by WP_005662394.1.
- L-Alanine + ATP + UDP-N-acetylmuramate -> ADP + H+ + Phosphate + UDP-N-acetylmuramoyl-L-alanine in the cytosol. UDP-N-acetylmuramoyl-L-alanine synthetase (EC 6.3.2.8), encoded by WP_005662017.1.
- ATP + D-Glutamate + UDP-N-acetylmuramoyl-L-alanine -> ADP + H+ + Phosphate + UDP-N-acetylmuramoyl-L-alanyl-D-glutamate in the cytosol. UDP-N-acetylmuramoyl-L-alanyl-D-glutamate synthetase (EC 6.3.2.9), encoded by WP_083797591.1.
- Meso-2,6-Diaminoheptanedioate + ATP + UDP-N-acetylmuramoyl-L-alanyl-D-glutamate -> ADP + H+ + Phosphate + UDP-N-acetylmuramoyl-L-alanyl-D-gamma-glutamyl-meso-2,6-diaminopimelate in the cytosol. UDP-N-acetylmuramoyl-L-alanyl-D-glutamyl-meso-2,6-diaminopimelate synthetase (EC 6.3.2.13), encoded by WP_005662002.1.
- CTP + D-Glucose 1-phosphate + H+ <-> Diphosphate + CDP-glucose in the cytosol. Alpha-D-glucose cytidylyltransferase (EC 2.7.7.33), no gene assigned.
- CDP-glucose -> H2O + CDP-4-dehydro-6-deoxy-D-glucose in the cytosol. CDP glucose 4 6 dehydratase (EC 4.2.1.45), no gene assigned.
- H+ + Nicotinamide adenine dinucleotide - reduced + CDP-4-dehydro-6-deoxy-D-glucose -> H2O + Nicotinamide adenine dinucleotide + CDP-4-dehydro-3-6-dideoxy-D-glucose in the cytosol. CDP 4 dehydro 6 deoxyglucose reductase, no gene assigned.
- H+ + Nicotinamide adenine dinucleotide - reduced + CDP-4-dehydro-3-6-dideoxy-D-glucose -> Nicotinamide adenine dinucleotide + CDP-abequose in the cytosol. CDP abequose synthase, no gene assigned.
- CDP-abequose + Undecaprenyl diphosphate galactose-rhamnose-mannose -> CDP + H+ + Undecaprenyl diphosphate galactose-rhamnose-mannose-abequose in the cytosol. Abequosyl transferase, no gene assigned.
- Acetyl-CoA + Undecaprenyl diphosphate galactose-rhamnose-mannose-abequose -> Coenzyme A + Undecaprenyl diphosphate galactose-rhamnose-mannose-abequose-acetyl in the cytosol. O-antigen Acetyl-Transferase, no gene assigned.
- DTTP + D-Glucose 1-phosphate + H+ -> DTDPglucose + Diphosphate in the cytosol. Glucose-1-phosphate thymidylyltransferase (EC 2.7.7.24), encoded by WP_005659824.1.
- DTDPglucose -> DTDP-4-dehydro-6-deoxy-D-glucose + H2O in the cytosol. DTDPglucose 4,6-dehydratase (EC 4.2.1.46), encoded by WP_005659826.1 or WP_005661793.1.
- DTDP-4-dehydro-6-deoxy-D-glucose -> DTDP-4-dehydro-6-deoxy-L-mannose in the cytosol. DTDP-4-dehydrorhamnose 3,5-epimerase (EC 5.1.3.13), no gene assigned.
- DTDP-4-dehydro-6-deoxy-L-mannose + H+ + Nicotinamide adenine dinucleotide phosphate - reduced -> DTDP-L-rhamnose + Nicotinamide adenine dinucleotide phosphate in the cytosol. DTDP-4-dehydrorhamnose reductase (EC 1.1.1.133), no gene assigned.
- DTDP-L-rhamnose + Undecaprenyl diphosphate galactose -> DTDP + H+ + Undecaprenyl diphosphate galactose-rhamnose in the cytosol. Rhamnosyl transferase, no gene assigned.
- GDP-D-mannose + Undecaprenyl diphosphate galactose-rhamnose -> GDP + H+ + Undecaprenyl diphosphate galactose-rhamnose-mannose in the cytosol. Mannosyl transferase, no gene assigned.
- D-Glucose 1-phosphate + H+ + UTP -> Diphosphate + UDPglucose in the cytosol. UTP-glucose-1-phosphate uridylyltransferase (irreversible) (EC 2.7.7.9), encoded by WP_005661914.1.
- H2O + 2 Nicotinamide adenine dinucleotide + UDPglucose -> 3 H+ + 2 Nicotinamide adenine dinucleotide - reduced + UDP-D-glucuronate in the cytosol. UDPglucose 6-dehydrogenase (EC 1.1.1.22), encoded by WP_005659791.1 or WP_005659831.1.
- D-Fructose 6-phosphate + L-Glutamine -> D-Glucosamine 6-phosphate + L-Glutamate in the cytosol. Glutamine-fructose-6-phosphate transaminase (EC 2.6.1.16), encoded by WP_040383405.1.
- D-Glucosamine 1-phosphate <-> D-Glucosamine 6-phosphate in the cytosol. Phosphoglucosamine mutase (EC 5.4.2.10), encoded by WP_005661912.1.
- H2O + Undecaprenyl diphosphate -> H+ + Phosphate + Undecaprenyl phosphate in the cytosol. Undecaprenyl-diphosphatase, encoded by WP_005658835.1.
- 2 H+ + Undecaprenyl phosphate + UDPgalactose -> UMP + Undecaprenyl diphosphate galactose in the cytosol. Undecaprenol-phosphate galactosephosphotransferase, no gene assigned.
- H2O + Undecaprenyl diphosphate -> H+ + Phosphate + Undecaprenyl phosphate in the extracellular space. Undecaprenyl-diphosphatase (periplasm), encoded by WP_005658835.1.
- GDP-D-mannose + H2O -> GMP + 2 H+ + D-Mannose 1-phosphate in the cytosol. GDP-mannose phyrophosphatase (EC 3.6.1.21), no gene assigned.
- GDP + H+ + D-Mannose 1-phosphate -> GDP-D-mannose + Phosphate in the cytosol. Mannose-1-phosphate guanylyltransferase (GDP) (EC 2.7.7.22), encoded by WP_005658867.1.

Genes: WP_005658910.1, WP_005659811.1, WP_005662315.1, WP_005659150.1, WP_005662325.1, WP_083797604.1, WP_005659637.1, WP_005661924.1, WP_005659824.1, WP_005661914.1, WP_040383405.1, WP_005658867.1, WP_005662006.1, WP_005661912.1, WP_005659826.1, WP_005661793.1, WP_005662002.1, WP_005662084.1, WP_083797593.1, WP_083797591.1, WP_005662017.1, WP_005662394.1, WP_005658835.1, WP_005659791.1, WP_005659831.1, WP_005662005.1

Subsystem: Cell Envelope Biosynthesis